Butanoate metabolism in Clostridium tetani E88

Class: Lipid metabolism. Proteins placed by automatic annotation (unreviewed entries).

Other members. Genes: CTC_02423 (Q891F6)
